Citrate cycle (TCA cycle) - Tatumella sp. TA1
KEGG pathway tatu00020
Organism: Tatumella sp. TA1 (Prokaryotes > Bacteria > Enterobacteria > Tatumella)
Derived from the reference map by orthology, which does not show that the pathway is active here.
Only part of this genome's gene assignments is listed here.
Class: Metabolism > Carbohydrate metabolism

## Citrate cycle, second carbon oxidation, 2-oxoglutarate => oxaloacetate (module M00011, complete in this genome)
1. 2-Oxoglutarate + Enzyme N6-(lipoyl)lysine => [Dihydrolipoyllysine-residue succinyltransferase] S-succinyldihydrolipoyllysine. 2-Oxoglutarate + Thiamin diphosphate <=> 3-Carboxy-1-hydroxypropyl-ThPP + CO2 (R00621, EC 1.2.4.2). Catalysed by 2-oxoglutarate dehydrogenase E1 component: sucA (EFZ10_04600). Then: 3-Carboxy-1-hydroxypropyl-ThPP + Enzyme N6-(lipoyl)lysine <=> [Dihydrolipoyllysine-residue succinyltransferase] S-succinyldihydrolipoyllysine + Thiamin diphosphate (R03316, EC 1.2.4.2). Catalysed by 2-oxoglutarate dehydrogenase E1 component: sucA. Alternatively: 2-Oxoglutarate + Enzyme N6-(lipoyl)lysine <=> [Dihydrolipoyllysine-residue succinyltransferase] S-succinyldihydrolipoyllysine + CO2 (R01700, EC 1.2.4.2). Catalysed by 2-oxoglutarate dehydrogenase E1 component: sucA.
2. [Dihydrolipoyllysine-residue succinyltransferase] S-succinyldihydrolipoyllysine <=> Succinyl-CoA + Enzyme N6-(dihydrolipoyl)lysine. Succinyl-CoA + Enzyme N6-(dihydrolipoyl)lysine <=> CoA + [Dihydrolipoyllysine-residue succinyltransferase] S-succinyldihydrolipoyllysine (R02570, EC 2.3.1.61). Catalysed by 2-oxoglutarate dehydrogenase E2 component (dihydrolipoamide succinyltransferase): odhB (EFZ10_04605).
3. Enzyme N6-(dihydrolipoyl)lysine <=> Enzyme N6-(lipoyl)lysine. Enzyme N6-(dihydrolipoyl)lysine + NAD+ <=> Enzyme N6-(lipoyl)lysine + NADH + H+ (R07618, EC 1.8.1.4). Catalysed by dihydrolipoyl dehydrogenase: lpdA (EFZ10_11765).
4. Succinyl-CoA <=> Succinate. ATP + Succinate + CoA <=> ADP + Orthophosphate + Succinyl-CoA (R00405, EC 6.2.1.5). Catalysed by succinyl-CoA synthetase alpha subunit: sucD (EFZ10_04615).
5. Succinate <=> Fumarate. Quinone + Succinate <=> Hydroquinone + Fumarate (R02164, EC 1.3.5.1). Catalysed by succinate dehydrogenase flavoprotein subunit: EFZ10_04590.
6. Fumarate <=> (S)-Malate. (S)-Malate <=> Fumarate + H2O (R01082, EC 4.2.1.2). Catalysed by fumarate hydratase, class I: EFZ10_14850; fumarate hydratase, class II: fumC (EFZ10_07670).
7. (S)-Malate => Oxaloacetate. (S)-Malate + Quinone <=> Oxaloacetate + Hydroquinone (R00361, EC 1.1.5.4). Catalysed by malate dehydrogenase (quinone): mqo (EFZ10_07535), mqo (EFZ10_15005).

## Citrate cycle, first carbon oxidation, oxaloacetate => 2-oxoglutarate (module M00010, complete in this genome)
1. Oxaloacetate + Acetyl-CoA <=> Citrate. Citrate + CoA <=> Acetyl-CoA + H2O + Oxaloacetate (R00351, EC 2.3.3.1). Catalysed by citrate synthase: EFZ10_04575.
2. Citrate <=> Isocitrate. Citrate <=> cis-Aconitate + H2O (R01325, EC 4.2.1.3). Catalysed by aconitate hydratase 2 / 2-methylisocitrate dehydratase: acnB (EFZ10_11760). Then: Isocitrate <=> cis-Aconitate + H2O (R01900, EC 4.2.1.3). Catalysed by aconitate hydratase 2 / 2-methylisocitrate dehydratase: acnB. Alternatively: Citrate <=> Isocitrate (R01324, EC 4.2.1.3). Catalysed by aconitate hydratase 2 / 2-methylisocitrate dehydratase: acnB.
3. Isocitrate => 2-Oxoglutarate. Isocitrate + NADP+ <=> Oxalosuccinate + NADPH + H+ (R01899, EC 1.1.1.42). Catalysed by isocitrate dehydrogenase: EFZ10_06020. Then: Oxalosuccinate <=> 2-Oxoglutarate + CO2 (R00268, EC 1.1.1.42). Catalysed by isocitrate dehydrogenase: EFZ10_06020. Alternatively: Isocitrate + NADP+ <=> 2-Oxoglutarate + CO2 + NADPH + H+ (R00267, EC 1.1.1.42). Catalysed by isocitrate dehydrogenase: EFZ10_06020.

## Further reactions
- Pyruvate + Thiamin diphosphate => 2-(alpha-Hydroxyethyl)thiamine diphosphate. Pyruvate + Thiamin diphosphate <=> 2-(alpha-Hydroxyethyl)thiamine diphosphate + CO2 (R00014, EC 1.2.4.1). Catalysed by pyruvate dehydrogenase E1 component: aceE (EFZ10_11775).
- 2-(alpha-Hydroxyethyl)thiamine diphosphate + Enzyme N6-(lipoyl)lysine <=> [Dihydrolipoyllysine-residue acetyltransferase] S-acetyldihydrolipoyllysine + Thiamin diphosphate (R03270, EC 1.2.4.1). Catalysed by pyruvate dehydrogenase E1 component: aceE.
- Oxaloacetate => Phosphoenolpyruvate. ATP + Oxaloacetate <=> ADP + Phosphoenolpyruvate + CO2 (R00341, EC 4.1.1.49). Catalysed by phosphoenolpyruvate carboxykinase (ATP): pckA (EFZ10_00275).

## Modules complete in this genome
- Citrate cycle, first carbon oxidation, oxaloacetate => 2-oxoglutarate (M00010)
- Citrate cycle, second carbon oxidation, 2-oxoglutarate => oxaloacetate (M00011)
- Gluconeogenesis, oxaloacetate => fructose-6P (M00003)
